Biosynthesis of various other secondary metabolites - Streptomyces laculatispora
KEGG pathway slai00997
Organism: Streptomyces laculatispora (Prokaryotes > Bacteria > Actinomycetota > Streptomyces)
Projected from a reference pathway through KEGG orthologs, so not all of it need apply to this organism.
Only part of this genome's gene assignments is listed here.
Class: Metabolism > Biosynthesis of other secondary metabolites

[Reactions]
- Dimethylallyl diphosphate + Isopentenyl diphosphate <=> Diphosphate + Geranyl diphosphate (R01658, EC 2.5.1.1). Catalysed by geranylgeranyl diphosphate synthase, type I: P8A22_01870, P8A22_04080, P8A22_12540, P8A22_34525, P8A22_35170.
- Geranyl diphosphate + Isopentenyl diphosphate <=> Diphosphate + trans,trans-Farnesyl diphosphate (R02003, EC 2.5.1.10). Catalysed by geranylgeranyl diphosphate synthase, type I: P8A22_01870, P8A22_04080, P8A22_12540, P8A22_34525, P8A22_35170.
- trans,trans-Farnesyl diphosphate + Isopentenyl diphosphate <=> Diphosphate + Geranylgeranyl diphosphate (R02061, EC 2.5.1.29). Catalysed by geranylgeranyl diphosphate synthase, type I: P8A22_01870, P8A22_04080, P8A22_12540, P8A22_34525, P8A22_35170.
